EMBL GEMs Holophaga foetida DSM 6591: Purine and Pyrimidine Biosynthesis
Organism: Holophaga foetida DSM 6591
24 reactions and 20 genes.
The model file names no subsystems; reactions are grouped by the subsystem or pathway that their identifiers have in BiGG, VMH, KEGG or MetaCyc, so a group may be only a fragment of its pathway.

1. Phosphoribosylaminoimidazole carboxylase (mutase rxn) (AIRC3), EC 5.4.99.18
   5-amino-1-(5-phospho-D-ribosyl)imidazole-4-carboxylate <=> 5-phosphoribosyl-5-carboxyaminoimidazole  (cytosol)
   Genes: WP_005033879.1 or WP_005038197.1

2. Aspartate carbamoyltransferase (ASPCT), EC 2.1.3.2
   L-Aspartate + Carbamoyl phosphate => N-Carbamoyl-L-aspartate + H+ + Phosphate  (cytosol)
   Genes: WP_005031592.1

3. Dihydroorotase (DHORTS), EC 3.5.2.3
   (S)-Dihydroorotate + H2O <=> N-Carbamoyl-L-aspartate + H+  (cytosol)
   Genes: WP_005038352.1

4. CTP synthase (glutamine) (CTPS2), EC 6.3.4.2
   ATP + L-Glutamine + H2O + UTP => ADP + CTP + L-Glutamate + 2 H+ + Phosphate  (cytosol)
   Genes: WP_005033441.1

5. Dihydoorotic acid dehydrogenase (quinone8) (DHORD2)
   (S)-Dihydroorotate + Ubiquinone-8 => Orotate + Ubiquinol-8  (cytosol)
   Genes: WP_005032030.1

6. Orotate phosphoribosyltransferase (ORPT), EC 2.4.2.10
   Orotidine 5'-phosphate + Diphosphate <=> Orotate + 5-Phospho-alpha-D-ribose 1-diphosphate  (cytosol)
   Genes: WP_005032932.1

7. Glutamine phosphoribosyldiphosphate amidotransferase (GLUPRT), EC 2.4.2.14
   L-Glutamine + H2O + 5-Phospho-alpha-D-ribose 1-diphosphate => L-Glutamate + Diphosphate + 5-Phospho-beta-D-ribosylamine  (cytosol)
   Genes: WP_005036490.1

8. Phosphoribosylglycinamide synthase (PRAGSr), EC 6.3.4.13
   ATP + Glycine + 5-Phospho-beta-D-ribosylamine <=> ADP + N1-(5-Phospho-D-ribosyl)glycinamide + H+ + Phosphate  (cytosol)
   Genes: WP_005038129.1 or WP_084053828.1

9. Phosphoribosylglycinamide formyltransferase (GARFT), EC 2.1.2.2
   10-Formyltetrahydrofolate + N1-(5-Phospho-D-ribosyl)glycinamide <=> N2-Formyl-N1-(5-phospho-D-ribosyl)glycinamide + H+ + 5,6,7,8-Tetrahydrofolate  (cytosol)
   Genes: WP_005034192.1

10. Phosphoribosylformylglycinamidine synthase (PRFGS), EC 6.3.5.3
   ATP + N2-Formyl-N1-(5-phospho-D-ribosyl)glycinamide + L-Glutamine + H2O => ADP + 2-(Formamido)-N1-(5-phospho-D-ribosyl)acetamidine + L-Glutamate + H+ + Phosphate  (cytosol)
   Genes: WP_005032934.1

11. Phosphoribosylaminoimidazole synthase (PRAIS), EC 6.3.3.1
   ATP + 2-(Formamido)-N1-(5-phospho-D-ribosyl)acetamidine => ADP + 5-amino-1-(5-phospho-D-ribosyl)imidazole + 2 H+ + Phosphate  (cytosol)
   Genes: WP_005038129.1

12. Phosphoribosylaminoimidazole carboxylase (AIRC2), EC 6.3.4.18
   5-amino-1-(5-phospho-D-ribosyl)imidazole + ATP + Bicarbonate => 5-phosphoribosyl-5-carboxyaminoimidazole + ADP + H+ + Phosphate  (cytosol)
   Genes: WP_005038197.1

13. Phosphoribosylaminoimidazolecarboxamide formyltransferase (AICART), EC 2.1.2.3
   10-Formyltetrahydrofolate + 5-Amino-1-(5-Phospho-D-ribosyl)imidazole-4-carboxamide <=> 5-Formamido-1-(5-phospho-D-ribosyl)imidazole-4-carboxamide + 5,6,7,8-Tetrahydrofolate  (cytosol)
   Genes: WP_043485805.1

14. IMP cyclohydrolase (IMPC), EC 3.5.4.10
   H2O + IMP <=> 5-Formamido-1-(5-phospho-D-ribosyl)imidazole-4-carboxamide  (cytosol)
   Genes: WP_043485805.1

15. Dihydroorotic acid (menaquinone-8) (DHORD5)
   (S)-Dihydroorotate + Menaquinone 8 => Menaquinol 8 + Orotate  (cytosol)
   Genes: WP_005032030.1

16. Orotidine-5'-phosphate decarboxylase (OMPDC), EC 4.1.1.23
   H+ + Orotidine 5'-phosphate => CO2 + UMP  (cytosol)
   Genes: WP_026939251.1

17. Phosphoribosylaminoimidazolesuccinocarboxamide synthase (PRASCSi), EC 6.3.2.6
   5-amino-1-(5-phospho-D-ribosyl)imidazole-4-carboxylate + L-Aspartate + ATP => (S)-2-[5-Amino-1-(5-phospho-D-ribosyl)imidazole-4-carboxamido]succinate + ADP + H+ + Phosphate  (cytosol)
   Genes: WP_005038033.1

18. Adenylosuccinate lyase (ADSL2r), EC 4.3.2.2
   (S)-2-[5-Amino-1-(5-phospho-D-ribosyl)imidazole-4-carboxamido]succinate <=> 5-Amino-1-(5-Phospho-D-ribosyl)imidazole-4-carboxamide + Fumarate  (cytosol)
   Genes: WP_005035875.1

19. Adenylsuccinate lyase (ADSL1r), EC 4.3.2.2
   N6-(1,2-Dicarboxyethyl)-AMP <=> AMP + Fumarate  (cytosol)
   Genes: WP_005035875.1

20. Adenylosuccinate synthase (ADSS), EC 6.3.4.4
   L-Aspartate + GTP + IMP => N6-(1,2-Dicarboxyethyl)-AMP + GDP + 2 H+ + Phosphate  (cytosol)
   Genes: WP_005038050.1

21. GMP reductase (GMPR), EC 1.7.1.7
   GMP + 2 H+ + NADPH => IMP + NADP+ + Ammonium  (cytosol)
   Genes: WP_026939038.1

22. IMP dehydrogenase (IMPD), EC 1.1.1.205
   H2O + IMP + NAD+ => H+ + NADH + Xanthosine 5'-phosphate  (cytosol)
   Genes: WP_005034173.1 or WP_026939038.1

23. GMP synthase (GMPS), EC 6.3.5.2
   ATP + Ammonium + Xanthosine 5'-phosphate => AMP + GMP + 2 H+ + Diphosphate  (cytosol)
   Genes: WP_005034209.1

24. GMP synthase (GMPS2), EC 6.3.5.2
   ATP + L-Glutamine + H2O + Xanthosine 5'-phosphate => AMP + L-Glutamate + GMP + 2 H+ + Diphosphate  (cytosol)
   Genes: WP_005034209.1